NAD(+) biosynthesis in Geobacter anodireducens

Class: Cofactor biosynthesis. Proteins placed by automatic annotation (unreviewed entries).

Sub-pathway: iminoaspartate from L-aspartate (oxidase route)
Step 1 of 1: L-aspartate oxidase (EC 1.4.3.16). Genes: SE37_05525 (A0A0C1TS26)
  L-aspartate + O2 = iminosuccinate + H2O2 [RHEA:25876]

Sub-pathway: nicotinate D-ribonucleotide from nicotinate
Step 1 of 1: nicotinate phosphoribosyltransferase (EC 6.3.4.21). Genes: SE37_03605 (A0A0C1TR89)
  5-phospho-alpha-D-ribose 1-diphosphate + nicotinate + ATP + H2O = nicotinate beta-D-ribonucleotide + ADP + phosphate + diphosphate [RHEA:36163]

Sub-pathway: quinolinate from iminoaspartate
Step 1 of 1: quinolinate synthase (EC 2.5.1.72). Genes: nadA (SE37_14590, A0A0C1QZU4)
  iminosuccinate + dihydroxyacetone phosphate = quinolinate + phosphate + 2 H2O + H(+) [RHEA:25888]

Sub-pathway: nicotinate D-ribonucleotide from quinolinate
Step 1 of 1: nicotinate-nucleotide diphosphorylase (carboxylating) (EC 2.4.2.19). Genes: SE37_04945 (A0A0C1QV21)
  nicotinate beta-D-ribonucleotide + CO2 + diphosphate = quinolinate + 5-phospho-alpha-D-ribose 1-diphosphate + 2 H(+) [RHEA:12733]

Sub-pathway: deamido-NAD(+) from nicotinate D-ribonucleotide
Step 1 of 1: nicotinate-nucleotide adenylyltransferase (EC 2.7.7.18). Genes: nadD (SE37_13220, A0A0C1TVW4)
  nicotinate beta-D-ribonucleotide + ATP + H(+) = deamido-NAD(+) + diphosphate [RHEA:22860]

Sub-pathway: NAD(+) from deamido-NAD(+) (ammonia route)
Step 1 of 1: NAD(+) synthase (EC 6.3.1.5). Genes: nadE (SE37_01060, A0A0C1QL34)
  deamido-NAD(+) + NH4(+) + ATP = AMP + diphosphate + NAD(+) + H(+) [RHEA:21188]
